Glycolysis / Gluconeogenesis in unclassified Butyricimonas (metagenomic species pangenome msp_1340)
Subsystem of Gut microbiome atlas model msp_1340, a genome-scale metabolic model of unclassified Butyricimonas (metagenomic species pangenome msp_1340). It holds 17 reactions.
The model file names no subsystems; reactions are grouped by the subsystem or pathway that their identifiers have in BiGG, VMH, KEGG or MetaCyc, so a group may be only a fragment of its pathway.

1. ATP:oxaloacetate carboxy-lyase (transphosphorylating) (rxn00247), EC 4.1.1.49
   ATP + Oxaloacetate + H+ -> ADP + CO2 + Phosphoenolpyruvate  (cytosol)

2. ATP:pyruvate O2-phosphotransferase (rxn00148), EC 2.7.1.40
   ADP + Phosphoenolpyruvate -> ATP + Pyruvate  (cytosol)

3. pyruvate:ferredoxin 2-oxidoreductase (CoA-acetylating) (rxn13974), EC 1.2.7.1
   CoA + Pyruvate + 2 Oxidizedferredoxin -> CO2 + Acetyl-CoA + 2 H+ + 2 Reducedferredoxin  (cytosol)

4. Acetate:CoA ligase (ADP-forming) (rxn00172), EC 6.2.1.13
   ATP + CoA + Acetate <-> ADP + Phosphate + Acetyl-CoA  (cytosol)

5. acetyl-CoA:enzyme N6-(dihydrolipoyl)lysine S-acetyltransferase (rxn01871), EC 2.3.1.12
   Acetyl-CoA + Dihydrolipoamide <-> CoA + S-Acetyldihydrolipoamide  (cytosol)

6. 2-Phospho-D-glycerate hydro-lyase (rxn00459), EC 4.2.1.11
   2-Phospho-D-glycerate <-> H2O + Phosphoenolpyruvate  (cytosol)

7. Ethanol:NADP+ oxidoreductase (rxn00536), EC 1.1.1.2, 1.1.1.71
   NADP + Ethanol <-> NADPH + H+ + Acetaldehyde  (cytosol)

8. Acetaldehyde:NAD+ oxidoreductase (rxn00506), EC 1.2.1.3, 1.2.1.5
   H2O + NAD + Acetaldehyde -> NADH + Acetate + 2 H+  (cytosol)

9. alpha-D-Glucose 1-phosphate 1,6-phosphomutase (rxn00704), EC 5.4.2.2, 5.4.2.5
   Glucose-1-phosphate <-> D-glucose-6-phosphate  (cytosol)

10. alpha-D-Glucose 6-phosphate ketol-isomerase (rxn01977), EC 5.1.3.15, 5.3.1.9
   D-glucose-6-phosphate <-> beta-D-Glucose 6-phosphate  (cytosol)

11. beta-D-Glucose 6-phosphate ketol-isomerase (rxn02380), EC 5.3.1.9
   beta-D-Glucose 6-phosphate <-> D-fructose-6-phosphate  (cytosol)

12. D-Glyceraldehyde-3-phosphate ketol-isomerase (rxn00747), EC 5.3.1.1
   Glyceraldehyde3-phosphate <-> Glycerone-phosphate  (cytosol)

13. D-Glyceraldehyde-3-phosphate:NAD+ oxidoreductase(phosphorylating) (rxn00781), EC 1.2.1.12, 1.2.1.13, 1.2.1.59
   NAD + Phosphate + Glyceraldehyde3-phosphate <-> NADH + 1,3-Bisphospho-D-glycerate  (cytosol)

14. ATP:3-phospho-D-glycerate 1-phosphotransferase (rxn01100), EC 2.7.2.3
   ADP + 1,3-Bisphospho-D-glycerate -> ATP + H+ + 3-Phosphoglycerate  (cytosol)

15. 2-Phospho-D-glycerate 2,3-phosphomutase (rxn01106), EC 5.4.2.1, 5.4.2.4
   2-Phospho-D-glycerate <-> 3-Phosphoglycerate  (cytosol)

16. alpha-D-Glucose 1-epimerase (rxn01171), EC 5.1.3.3
   D-Glucose <-> beta-D-Glucose  (cytosol)

17. ATP:D-glucose 6-phosphotransferase (rxn01169), EC 2.7.1.1, 2.7.1.2
   ATP + beta-D-Glucose -> ADP + beta-D-Glucose 6-phosphate  (cytosol)